Multi-process regulation > calcium-dependent signalling > calcium sensor (CaM)
Carica papaya, MapMan bin assignment (PLAZA 5.0)

Identifier: 27.7.1
Parent bin: Multi-process regulation > calcium-dependent signalling

Genes assigned to this bin (3):
- Cpa.g.sc33.178
- Cpa.g.sc33.179
- Cpa.g.sc34.217
